Organism: Motiliproteus coralliicola. Proteins placed by automatic annotation (unreviewed entries).

Sub-pathway: menaquinol from 1,4-dihydroxy-2-naphthoate
Step 2 of 2: demethylmenaquinone methyltransferase (EC 2.1.1.163); 2-methoxy-6-polyprenyl-1,4-benzoquinol methylase (EC 2.1.1.201). Genes: ubiE (DV711_13920, A0A369WBN5)
  a 2-demethylmenaquinol + S-adenosyl-L-methionine = a menaquinol + S-adenosyl-L-homocysteine + H(+) [RHEA:42640]
  a 2-methoxy-6-(all-trans-polyprenyl)benzene-1,4-diol + S-adenosyl-L-methionine = a 5-methoxy-2-methyl-3-(all-trans-polyprenyl)benzene-1,4-diol + S-adenosyl-L-homocysteine + H(+) [RHEA:28286]

Pathway: menaquinone biosynthesis (quinol/quinone metabolism) in Motiliproteus coralliicola.
